A KEGG organism pathway
Organism: Gekko japonicus (Schlegel's Japanese gecko) (Eukaryotes > Animals > Reptiles > Squamata)
Derived from the reference map by orthology, which does not show that the pathway is active here.

Interactions and regulation (reference wiring, genes placed by orthology)
- Key: -> activation, -| inhibition, => induced expression, =| repressed expression, --- binding, -+- dissociation, ..> indirect effect, -/- lost interaction, ... state change.
- 107119813 [TNFSF13] -> TNFRSF13B (binding/association)
- TNFSF13B -> TNFRSF13B (binding/association)
- 107116422 [IGH] --- PIGR
- CD40LG -> CD40 (binding/association)

Genes
- CD40 (107108043): CD40 molecule [K03160]
- CD40LG (107121162): tumor necrosis factor ligand superfamily member 5 [K03161]
- CCR10 (107123353): C-C motif chemokine receptor 10 [K04185]
- CXCR4 (107115414): C-X-C motif chemokine receptor 4 [K04189]
- MAP3K14 (107125527): mitogen-activated protein kinase kinase kinase 14 [K04466; EC 2.7.11.25]
- TNFRSF13B (107120512): TNF receptor superfamily member 13B [K05150]
- IL6 (107116125): interleukin 6 [K05405]
- 107109232: CD80 antigen [K05412]
- IL15 (107115939): interleukin 15 [K05433]
- IL10 (107124328): interleukin 10 [K05443]
- 107119813: uncharacterized LOC107119813 [K05475]
- TNFSF13B (107124157): tumor necrosis factor ligand superfamily member 13B [K05476]
- ITGA4 (107106004): integrin subunit alpha 4 [K06483]
- ITGB7 (107118966): integrin subunit beta 7 [K06590]
- 107107483: H-2 class II histocompatibility antigen, E-S beta chain-like [K06752]
- 107107485: H-2 class II histocompatibility antigen, E-S beta chain-like [K06752]
- 107107487: HLA class II histocompatibility antigen, DP beta 1 chain-like [K06752]
- 107107489: mamu class II histocompatibility antigen, DR alpha chain-like [K06752]
- 107107491: mamu class II histocompatibility antigen, DR alpha chain-like [K06752]
- 107112928: H-2 class II histocompatibility antigen, E-S beta chain-like [K06752]
- 107120258: H-2 class II histocompatibility antigen, I-E beta chain-like [K06752]
- 107116422: immunoglobulin heavy chain [K06856]
- AICDA (107116093): activation induced cytidine deaminase [K10989; EC 3.5.4.38]
- PIGR (107124253): polymeric immunoglobulin receptor [K13073]
- TGFB1 (107123911): transforming growth factor beta 1 [K13375]

This pathway is Intestinal immune network for IgA production - Gekko japonicus (Schlegel's Japanese gecko).
KEGG pathway gja04672
Class: Organismal Systems > Immune system
